Carbon fixation in photosynthetic organisms in Peterkaempfera bronchialis
Subsystem of 2126346.6 (emmamglass/ProbioticsAndWomensHealth), a genome-scale metabolic model of Peterkaempfera bronchialis. It holds 3 reactions and 10 genes.
The model file names no subsystems; reactions are grouped by the subsystem or pathway that their identifiers have in BiGG, VMH, KEGG or MetaCyc, so a group may be only a fragment of its pathway.
Identifiers like stri:C7M71_004400 are KEGG genes, often of other species, which seem to stand in for this genome's matching genes.

- D-fructose-6-phosphate + Glyceraldehyde3-phosphate <-> D-Erythrose4-phosphate + D-Xylulose5-phosphate in the cytosol. Transketolase, Putative (EC 2.2.1.1), encoded by stri:C7M71_004400 or rfa:A3L23_04943 or stri:C7M71_004395 or apv:Apar_0129 or stri:C7M71_002220 or stri:C7M71_023505 or stri:C7M71_002225.
- Glycerone-phosphate + D-Erythrose4-phosphate <-> Sedoheptulose 1,7-bisphosphate in the cytosol. Sedoheptulose 1,7-Bisphosphate D-Glyceraldehyde-3-Phosphate-Lyase (EC 4.1.2.-, 4.1.2.13), encoded by stri:C7M71_014325 or stri:C7M71_017400.
- 6-O-phosphonato-beta-D-fructofuranose + Phosphate -> H2O + Acetylphosphate + D-Erythrose4-phosphate in the cytosol. D-fructose-6-phosphate D-erythrose-4-phosphate-lyase (adding phosphate, acetyl-phosphate-forming) (EC 4.1.2.22), encoded by stri:C7M71_018155.